Pathway: Vitamin B6 metabolism - Sulfuracidifex metallicus
KEGG pathway smet00750
Organism: Sulfuracidifex metallicus (Prokaryotes > Archaea > Thermoproteota > Sulfuracidifex)
Genes are placed on KEGG's reference pathway by orthology. The organism may not use every step.
Class: Metabolism > Metabolism of cofactors and vitamins

## Reactions
- D-Ribose 5-phosphate + D-Glyceraldehyde 3-phosphate + L-Glutamine => Pyridoxal phosphate. D-Ribose 5-phosphate + D-Glyceraldehyde 3-phosphate + L-Glutamine <=> Pyridoxal phosphate + L-Glutamate + 3 H2O + Orthophosphate (R10089, EC 4.3.3.6). Catalysed by pyridoxal 5'-phosphate synthase pdxS subunit: pdxS (RQ359_000618); pyridoxal 5'-phosphate synthase pdxT subunit: pdxT (RQ359_000617).
- O-Phospho-4-hydroxy-L-threonine => 4-Hydroxy-L-threonine. O-Phospho-4-hydroxy-L-threonine + H2O <=> 4-Hydroxy-L-threonine + Orthophosphate (R05086, EC 4.2.3.1). Catalysed by threonine synthase: thrC (RQ359_000788), RQ359_000918.

## Modules complete in this genome
- Pyridoxal phosphate biosynthesis, R5P + glyceraldehyde-3P + glutamine => pyridoxal-P (M00916)
